Citric Acid Cycle in Pseudomonas marincola JCM 14761
Subsystem of EMBL GEMs Pseudomonas marincola JCM 14761, a genome-scale metabolic model of Pseudomonas marincola JCM 14761. It holds 12 reactions and 19 genes.
The model file names no subsystems; reactions are grouped by the subsystem or pathway that their identifiers have in BiGG, VMH, KEGG or MetaCyc, so a group may be only a fragment of its pathway.

- CoA + S Succinyldihydrolipoamide → Succinyl-CoA + Dihydrolipoamide in the cytosol. Oxoglutarate dehydrogenase (dihydrolipoamide S-succinyltransferase) (EC 2.3.1.61), encoded by WP_069900202.1.
- ATP + CoA + Succinate ⇌ ADP + Phosphate + Succinyl-CoA in the cytosol. Succinyl-CoA synthetase (ADP-forming) (EC 6.2.1.5), encoded by WP_069900204.1 and WP_090512128.1.
- Fumarate + H2O ⇌ L-Malate in the cytosol. Fumarase (EC 4.2.1.2), encoded by WP_090512933.1 or WP_090515336.1.
- L-Malate + Ubiquinone-8 → Oxaloacetate + Ubiquinol-8 in the cytosol. Malate dehydrogenase (ubiquinone 8 as acceptor), encoded by WP_090512915.1.
- Acetyl-CoA + H2O + Oxaloacetate → Citrate + CoA + H+ in the cytosol. Citrate synthase (EC 2.3.3.3), encoded by WP_069900197.1.
- Citrate ⇌ Isocitrate in the cytosol. Aconitase (EC 4.2.1.3), encoded by WP_090512202.1 or WP_090512220.1.
- Cis-Aconitate + H2O ⇌ Isocitrate in the cytosol. Aconitase (half-reaction B, Isocitrate hydro-lyase) (EC 4.2.1.3), encoded by WP_090512202.1 or WP_090512220.1.
- Isocitrate + NADP+ ⇌ 2-Oxoglutarate + CO2 + NADPH in the cytosol. Isocitrate dehydrogenase (NADP) (EC 1.1.1.42), encoded by WP_069900270.1 or WP_090512005.1.
- 2-Oxoglutarate + CoA + NAD+ → CO2 + NADH + Succinyl-CoA in the cytosol. 2-Oxogluterate dehydrogenase (EC 2.3.1.61), encoded by WP_069900201.1 and WP_069900202.1 and WP_090512131.1.
- Citrate ⇌ Cis-Aconitate + H2O in the cytosol. Aconitase (half-reaction A, Citrate hydro-lyase) (EC 4.2.1.3), encoded by WP_090512202.1 or WP_090512220.1.
- Citrate → Acetate + Oxaloacetate in the cytosol. Citrate lyase (EC 4.1.3.6), encoded by WP_090515275.1.
- FADH2 + Fumarate → FAD + Succinate in the cytosol. Succinate dehydrogenase (EC 1.3.5.1), encoded by WP_090514873.1 or (WP_069900198.1 and WP_069900199.1 and WP_069900200.1 and WP_069900382.1).

Genes: WP_090512202.1, WP_090512220.1, WP_069900202.1, WP_069900201.1, WP_090512131.1, WP_090515275.1, WP_069900197.1, WP_090512933.1, WP_090515336.1, WP_069900270.1, WP_090512005.1, WP_090512915.1, WP_090514873.1, WP_069900198.1, WP_069900199.1, WP_069900200.1, WP_069900382.1, WP_069900204.1, WP_090512128.1